Clusters of the STRING functional association network
Organism: Streptomyces uncialis

Mixed, incl. Nitroreductase, and Acetyltransferase (GNAT) domain: OKH95954.1, OKH95955.1, OKH94524.1, OKH91570.1, OKH91571.1, OKH91572.1
Mixed, incl. RNA polymerase sigma-70 like, and Putative zinc-finger: OKH95468.1, OKH95469.1, OKH95470.1, OKH95570.1, OKH95571.1, OKH95608.1, OKH95890.1, OKH95891.1, OKH96074.1, OKH96753.1, OKH96327.1, OKH96328.1, OKH96329.1, OKH94523.1, OKH95184.1, OKH94803.1, OKH95258.1, OKH95310.1, OKH93843.1, OKH93844.1, OKH93845.1, OKH92470.1, OKH92760.1, OKH92471.1, OKH92472.1, rex, OKH92057.1, OKH92058.1, OKH92059.1, OKH92060.1, OKH91064.1, OKH91374.1, OKH91141.1, OKH90366.1, OKH88493.1, OKH88495.1, OKH88496.1, OKH88497.1, OKH88498.1, OKH88499.1, OKH88500.1
Mixed, incl. RNA polymerase sigma-70 like, and Putative zinc-finger: OKH95468.1, OKH95469.1, OKH95470.1, OKH95570.1, OKH95571.1, OKH95608.1, OKH95890.1, OKH95891.1, OKH96074.1, OKH96753.1, OKH94523.1, OKH95184.1, OKH94803.1, OKH95258.1, OKH95310.1, OKH92470.1, OKH92760.1, OKH92471.1, OKH92472.1, rex, OKH92057.1, OKH92058.1, OKH92059.1, OKH92060.1, OKH91064.1, OKH91374.1, OKH91141.1, OKH90366.1, OKH88493.1, OKH88495.1, OKH88496.1, OKH88497.1, OKH88498.1, OKH88499.1, OKH88500.1
Mixed, incl. RNA polymerase sigma-70 like, and Anti-sigma factor, zinc-finger domain superfamily: OKH95468.1, OKH95469.1, OKH95470.1, OKH95570.1, OKH95571.1, OKH95608.1, OKH95890.1, OKH95891.1, OKH96074.1, OKH96753.1, OKH94523.1, OKH95184.1, OKH94803.1, OKH95258.1, OKH95310.1, OKH92470.1, OKH92760.1, OKH92471.1, OKH92472.1, rex, OKH92057.1, OKH92058.1, OKH92059.1, OKH92060.1, OKH91064.1, OKH91374.1, OKH91141.1, OKH90366.1
Mixed, incl. RNA polymerase sigma-70 like, and Response to redox state: OKH95468.1, OKH95469.1, OKH95470.1, OKH95570.1, OKH95571.1, OKH95608.1, OKH96074.1, OKH96753.1, OKH94523.1, OKH95184.1, OKH94803.1, OKH95258.1, OKH95310.1, rex, OKH92057.1, OKH92058.1, OKH92059.1, OKH92060.1, OKH91064.1, OKH91374.1, OKH91141.1, OKH90366.1
RNA polymerase sigma-70 like, and PASTA domain: OKH95468.1, OKH95469.1, OKH95470.1, OKH95570.1, OKH95571.1, OKH95608.1, OKH96074.1, OKH96753.1, OKH94523.1, OKH95184.1, OKH94803.1, OKH95258.1, OKH95310.1, OKH91064.1, OKH91374.1, OKH91141.1
Mixed, incl. Response to water, and Sigma-70, region 4: OKH95468.1, OKH95469.1, OKH95470.1, OKH95608.1, OKH96074.1, OKH96753.1, OKH94523.1, OKH95184.1, OKH95310.1, OKH91141.1
Sigma-70, region 4, and RNA polymerase sigma-E factor, actinobacteria: OKH95608.1, OKH96074.1, OKH94523.1, OKH95184.1, OKH95310.1
Helix_turn _helix lactose operon repressor, and Alpha-amylase domain: OKH96802.1, OKH96316.1, OKH95251.1, OKH94318.1, OKH93121.1, OKH93242.1, OKH93122.1, OKH92749.1, OKH92790.1, OKH90886.1, OKH91164.1, OKH88509.1
Mixed, incl. Response to redox state, and Glutathione oxidoreductase activity: rex, OKH92057.1, OKH92058.1, OKH92059.1, OKH92060.1, OKH90366.1
Periplasmic binding protein-like domain, and Alpha-amylase domain: OKH95251.1, OKH93121.1, OKH92749.1, OKH90886.1, OKH91164.1, OKH88509.1
Mixed, incl. Putative zinc-finger, and Sigma-70, region 4: OKH88496.1, OKH88497.1, OKH88498.1, OKH88499.1, OKH88500.1
Mixed, incl. Putative zinc-finger, and Lipoprotein repeat: OKH95325.1, OKH96571.1, OKH95326.1, OKH96572.1, OKH96576.1, OKH94761.1, OKH95252.1, OKH94769.1, OKH93354.1, OKH93356.1, OKH93357.1, OKH93358.1, OKH93424.1, OKH93116.1, OKH93149.1, OKH91010.1, OKH91254.1, OKH91256.1, OKH91257.1, OKH91258.1
Mixed, incl. Putative zinc-finger, and Lipoprotein repeat: OKH94761.1, OKH95252.1, OKH94769.1, OKH93354.1, OKH93356.1, OKH93357.1, OKH93358.1, OKH93424.1, OKH93116.1, OKH91010.1, OKH91254.1, OKH91256.1, OKH91257.1, OKH91258.1
Mixed, incl. Putative zinc-finger, and Lipoprotein repeat: OKH95252.1, OKH94769.1, OKH93354.1, OKH93356.1, OKH93357.1, OKH93358.1
Mixed, incl. Queuosine metabolic process, and Sulfuric ester hydrolase activity: OKH95325.1, OKH96571.1, OKH95326.1, OKH96572.1, OKH96576.1
Mixed, incl. Alkaline shock protein Asp23, and Sigma-70, region 4: OKH90589.1, OKH90590.1, OKH90591.1, OKH90592.1, OKH90593.1
Mostly uncharacterized, incl. Sortase F, and RNA polymerase sigma-70 like: OKH95643.1, OKH95676.1, OKH95677.1, OKH95679.1, OKH96655.1, OKH95682.1, OKH96746.1, OKH96056.1, OKH96057.1, OKH96409.1, OKH96412.1, OKH96413.1, OKH96819.1, OKH96414.1, OKH96415.1, OKH96480.1, OKH96841.1, OKH95063.1, OKH94252.1, OKH94357.1, OKH93721.1, OKH92840.1, OKH92841.1, OKH93171.1, OKH92884.1, OKH92957.1, OKH92445.1, OKH91831.1, OKH91832.1, whiB-6
Mixed, incl. RNA polymerase sigma-70 like, and SEC-C motif: OKH95643.1, OKH95676.1, OKH95677.1, OKH95679.1, OKH96655.1, OKH95682.1, OKH96746.1, OKH96056.1, OKH96057.1, OKH96480.1, OKH96841.1, OKH95063.1, OKH92840.1, OKH92841.1, OKH93171.1, OKH92957.1, OKH92445.1, OKH91831.1, OKH91832.1, whiB-6
Mostly uncharacterized, incl. SEC-C motif, and Bacterial PH domain: OKH95643.1, OKH95676.1, OKH95677.1, OKH95679.1, OKH96655.1, OKH95682.1, OKH96480.1, OKH96841.1, OKH95063.1, OKH92957.1, OKH92445.1, OKH91831.1, OKH91832.1, whiB-6
Mixed, incl. SEC-C motif, and Bacterial PH domain: OKH95643.1, OKH96480.1, OKH96841.1, OKH95063.1, OKH92957.1, OKH92445.1
Mixed, incl. RNA polymerase sigma-E factor, actinobacteria, and Bacterial nucleoid: OKH95676.1, OKH95677.1, OKH95679.1, OKH96655.1, OKH95682.1
Mixed, incl. Cyclic phosphodiesterase, and Protein of unknown function DUF3099: OKH96746.1, OKH96056.1, OKH96057.1, OKH92840.1, OKH92841.1, OKH93171.1
Mixed, incl. Detection of stimulus, and Histone modification: OKH96409.1, OKH96412.1, OKH96413.1, OKH96819.1, OKH96414.1, OKH96415.1
Mixed, incl. Class I-like SAM-dependent O-methyltransferase, and Sigma-70, region 4: OKH95418.1, OKH95419.1, OKH96351.1, OKH96352.1, OKH96355.1, OKH96467.1, OKH94593.1, OKH93941.1, OKH93243.1, OKH92363.1, OKH92405.1, OKH91312.1
Class I-like SAM-dependent O-methyltransferase, and Sigma-70, region 4: OKH96351.1, OKH96352.1, OKH96355.1, OKH96467.1, OKH93941.1, OKH91312.1
Uncharacterized: OKH95418.1, OKH95419.1, OKH94593.1, OKH92363.1, OKH92405.1
Mixed, incl. Sodium/solute symporter, and Sodium:dicarboxylate symporter: OKH96606.1, OKH93172.1, OKH92843.1, OKH92217.1, OKH92385.1, OKH92218.1, OKH92386.1, OKH92219.1, OKH91992.1, OKH91993.1
Mixed, incl. Sodium/solute symporter, and Monocarboxylic acid transmembrane transporter activity: OKH92217.1, OKH92385.1, OKH92218.1, OKH92386.1, OKH92219.1
Mostly uncharacterized, incl. Tyrosinase activity, and Tyrosinase co-factor MelC1: OKH95360.1, OKH95362.1, OKH96582.1, OKH95363.1, nfi, OKH96626.1, OKH95695.1, OKH95696.1, OKH95697.1, OKH95698.1, OKH96002.1, OKH96733.1, OKH94404.1, OKH94405.1, OKH94790.1, OKH94809.1, OKH93806.1, OKH94013.1, OKH94014.1, OKH93293.1, OKH93294.1, OKH93295.1, OKH93703.1, OKH93296.1, OKH93297.1, OKH93126.1, OKH92205.1, OKH92206.1, OKH92207.1, OKH91298.1, OKH90789.1, OKH90790.1, OKH91299.1, OKH91402.1, OKH91176.1, OKH91177.1, OKH90552.1, OKH90743.1, OKH90746.1, OKH90564.1, OKH90696.1, OKH90706.1, OKH90771.1
Mixed, incl. Tyrosinase activity, and Tyrosinase co-factor MelC1: OKH95360.1, OKH95362.1, OKH96582.1, OKH95363.1, nfi, OKH96626.1, OKH95695.1, OKH95696.1, OKH95697.1, OKH95698.1, OKH96002.1, OKH96733.1, OKH94404.1, OKH94405.1, OKH94790.1, OKH94013.1, OKH94014.1, OKH93126.1, OKH92205.1, OKH92206.1, OKH92207.1, OKH91298.1, OKH90789.1, OKH90790.1, OKH91299.1, OKH91402.1, OKH91176.1, OKH91177.1, OKH90552.1, OKH90743.1, OKH90706.1, OKH90771.1
Mixed, incl. 6-phosphogluconolactonase activity, and Mannosyltransferase (PIG-V): OKH95360.1, OKH96626.1, OKH96002.1, OKH96733.1, OKH91298.1, OKH90789.1, OKH90790.1, OKH91299.1, OKH91402.1, OKH91176.1, OKH91177.1, OKH90552.1, OKH90743.1, OKH90706.1, OKH90771.1
Mixed, incl. Mannosyltransferase (PIG-V), and Cell outer membrane: OKH96626.1, OKH96002.1, OKH96733.1, OKH91402.1, OKH91176.1, OKH91177.1
Mixed, incl. 6-phosphogluconolactonase activity, and Endoribonuclease L-PSP/chorismate mutase-like: OKH95360.1, OKH91298.1, OKH90789.1, OKH90790.1, OKH91299.1, OKH90552.1, OKH90743.1
Mixed, incl. Melanin metabolic process, and Tyrosinase activity: OKH95362.1, OKH96582.1, OKH95363.1, nfi, OKH95695.1, OKH95696.1, OKH95697.1, OKH95698.1, OKH94404.1, OKH94405.1, OKH94013.1, OKH94014.1
Melanin metabolic process: OKH95697.1, OKH95698.1, OKH94404.1, OKH94405.1, OKH94013.1, OKH94014.1
Mostly uncharacterized, incl. Heme catabolic process, and Phosphoglycerate mutase activity: OKH94809.1, OKH93806.1, OKH93293.1, OKH93294.1, OKH93295.1, OKH93703.1, OKH93296.1, OKH93297.1, OKH90746.1, OKH90564.1, OKH90696.1
Mixed, incl. Heme catabolic process, and Phosphoglycerate mutase activity: OKH93293.1, OKH93294.1, OKH93295.1, OKH93703.1, OKH93296.1, OKH93297.1
Mixed, incl. Peptide antibiotic metabolic process, and Immunoglobulin E-set: OKH94809.1, OKH93806.1, OKH90746.1, OKH90564.1, OKH90696.1
Mixed, incl. DeoR C terminal sensor domain, and ATP-grasp domain: OKH95818.1, OKH96127.1, OKH93315.1, OKH93316.1, OKH93317.1, OKH90307.1
